phospholipid remodeling (phosphatidylcholine, yeast)

Organism: Zea mays
Source: CornCyc table of 20230103 (computationally predicted pathway/genome database)

Identifier: PWY-7416
Pathway class: Phosphatidylcholine Biosynthesis
Linked pathways: 1,2-dipalmitoyl-phosphatidylcholine -> phosphatidylcholine biosynthesis V
Evidence in the reference record: experimental
References: PMID 22345606, 14321173, 31173, 14413818, 17726007, 16339082, 22090344, 19608739, 7871882, 16135509, 16267052, 20332534, 9930410, 15588229

Summary (from the reference record of this pathway):
The homeostasis of glycerophospholipids constitutes an indispensable element for buildup, maintenance and component dynamics of cell membranes in all organisms. The many different phospholipid molecular species found in yeast basically vary in their composition of fatty acids esterified to the sn-1 and sn-2 position of a phosphorylated glycerol and a head group which can either be a choline, ethanolamine, L-serine, myo-inositol or the one phospholipid without a head group, i.e. phosphatidate (for example 1-18:1-2-18:1-phosphatidylethanolamine) [PMID 14321173, 22345606]. After the de novo synthesis of phospholipids in the Kennedy pathway (see diacylglycerol and triacylglycerol biosynthesis, phosphatidylcholine biosynthesis I) glycerophospholipids can be degraded (see triacylglycerol degradation, phospholipids degradation) and remodeled (this pathway; see also phospholipid remodeling (phosphatidylethanolamine) and phospholipid remodeling (phosphatidate, yeast)). The latter has been proposed by William E.M. Lands [PMID 14413818] who describes in the eponymous 'Lands cycle' a de-acylation-re-acylation process of phospholipids typically characterized by saturated acyl chains at the sn-1 and unsaturated acyl chains at the sn-2 position [PMID 7871882].

This remodeling process starts with the de-acylation at the sn-2 position of phospholipids catalyzed by phospholipases (e.g. phospholipase A2) generating the corresponding lyso-phospholipids. The resulting lyso-phospholipids represent the substrates for acyl-CoA dependent lyso-phospholipid acyltransferases or phospholipid transacylases which can re-acylate the sn-2 position. Generally, the Lands cycle constitutes an exchange of fatty acids at the sn-2 position which is an substantial factor in the maintenance of the homeostasis of phospholipids [PMID 17010666]. This de- and re-acylation process translates into many physiological functions, for example increasing membrane fluidity through a higher percentage of unsaturated acyl chains, re-esterification of exogenous lyso-phospholipids [PMID 17726007], buffering excess toxic fatty acids [PMID 22090344, 19608739] and maintenance of the intrinsic membrane curvature necessary to preserve membrane integrity [PMID 16339082, 31173].

In the phosphatidylcholine remodeling pathway the de-acylation of 1,2-dipalmitoyl-phosphatidylcholine is catalyzed by the phospholipase A2 activity of the triacylglycerol lipase TGL4p [PMID 16135509, 16267052, 20332534] whereas the re-acylation of 1-16:0-2-lysophosphatidylcholine is carried out by the acyl-CoA dependent lyso-phosphatidylcholine acyltransferase (TAZ1p) [PMID 9930410, 15588229]. Phosphatidylcholine (PC) is a very dominant phospholipid species in membranes of most eukaryotic organisms [PMID 17010666] and as such its homeostasis must be under a very tight control to ensure the proper functioning of cell membranes [PMID 16339082].

Reaction steps:
1. 1,2-dipalmitoyl-phosphatidylcholine + H2O => 1-16:0-2-lysophosphatidylcholine + palmitate + H+ (EC 3.1.1.4; RXN-15065)
   enzyme: phospholipase A2, encoded by Zm00001eb313890, Zm00001eb299880, Zm00001eb289220, Zm00001eb259550, Zm00001eb224740, Zm00001eb218760, Zm00001eb216590, Zm00001eb200100, Zm00001eb197570, Zm00001eb190580, Zm00001eb186220, Zm00001eb166850, Zm00001eb146430, Zm00001eb140460, Zm00001eb135980, Zm00001eb124520, Zm00001eb120460, Zm00001eb115150, Zm00001eb115140, Zm00001eb115060, Zm00001eb100970, Zm00001eb096490, Zm00001eb096400, Zm00001eb096390, Zm00001eb059800, Zm00001eb054510, Zm00001eb050710, Zm00001eb050700, Zm00001eb038290, Zm00001eb038280, Zm00001eb038270, Zm00001eb038250, Zm00001eb031610, Zm00001eb025570, Zm00001eb019170, Zm00001eb011380, Zm00001eb011000
   follows step 2
2. 1-16:0-2-lysophosphatidylcholine + palmitoyl-CoA <=> 1,2-dipalmitoyl-phosphatidylcholine + coenzyme A (EC 2.3.1.23; RXN-15066)
   enzyme: 1-acylglycerophosphocholine O-acyltransferase, encoded by Zm00001eb433110, Zm00001eb403520, Zm00001eb363580, Zm00001eb250480
   follows step 3
3. a phosphatidylcholine + a 1,2-diacyl-sn-glycerol => a triacyl-sn-glycerol + a 2-lysophosphatidylcholine (EC 2.3.1.158; RXN-1641)
   enzyme: phospholipid:diacylglycerol acyltransferase, encoded by Zm00001eb342120, Zm00001eb331670, Zm00001eb314300, Zm00001eb258680, Zm00001eb148010, Zm00001eb118700, Zm00001eb100310, Zm00001eb037190

Genes (49): Zm00001eb313890, Zm00001eb299880, Zm00001eb289220, Zm00001eb259550, Zm00001eb224740, Zm00001eb218760, Zm00001eb216590, Zm00001eb200100, Zm00001eb197570, Zm00001eb190580, Zm00001eb186220, Zm00001eb166850, Zm00001eb146430, Zm00001eb140460, Zm00001eb135980, Zm00001eb124520, Zm00001eb120460, Zm00001eb115150, Zm00001eb115140, Zm00001eb115060, Zm00001eb100970, Zm00001eb096490, Zm00001eb096400, Zm00001eb096390, Zm00001eb059800, Zm00001eb054510, Zm00001eb050710, Zm00001eb050700, Zm00001eb038290, Zm00001eb038280, Zm00001eb038270, Zm00001eb038250, Zm00001eb031610, Zm00001eb025570, Zm00001eb019170, Zm00001eb011380, Zm00001eb011000, Zm00001eb433110, Zm00001eb403520, Zm00001eb363580, Zm00001eb250480, Zm00001eb342120, Zm00001eb331670, Zm00001eb314300, Zm00001eb258680, Zm00001eb148010, Zm00001eb118700, Zm00001eb100310, Zm00001eb037190
